Organism: Gillisia limnaea DSM 15749. Proteins placed by automatic annotation (unreviewed entries).

Sub-pathway: pyridoxal 5'-phosphate from pyridoxine 5'-phosphate
Step 1 of 1: pyridoxal 5'-phosphate synthase (EC 1.4.3.5). Genes: pdxH (Gilli_0554, H2BZS4)
  pyridoxine 5'-phosphate + O2 = pyridoxal 5'-phosphate + H2O2 [RHEA:15149]
  pyridoxamine 5'-phosphate + O2 + H2O = pyridoxal 5'-phosphate + H2O2 + NH4(+) [RHEA:15817]

Pathway: pyridoxal 5'-phosphate salvage (cofactor metabolism) in Gillisia limnaea DSM 15749.
